Riboflavin biosynthesis in Corallococcus coralloides DSM 2259

Class: Cofactor biosynthesis. Proteins placed by automatic annotation (unreviewed entries).

Sub-pathway: 2-hydroxy-3-oxobutyl phosphate from D-ribulose 5-phosphate
Step 1 of 1: 3,4-dihydroxy-2-butanone-4-phosphate synthase (EC 4.1.99.12). Genes: ribBA (COCOR_04689, H8MJF9)
  D-ribulose 5-phosphate = (2S)-2-hydroxy-3-oxobutyl phosphate + formate + H(+) [RHEA:18457]

Sub-pathway: 5-amino-6-(D-ribitylamino)uracil from GTP
Step 1 of 4: GTP cyclohydrolase II (EC 3.5.4.25). Genes: ribA (COCOR_03731, H8MPR8)
  GTP + 4 H2O = 2,5-diamino-6-hydroxy-4-(5-phosphoribosylamino)-pyrimidine + formate + 2 phosphate + 3 H(+) [RHEA:23704]
Step 2 of 4: diaminohydroxyphosphoribosylaminopyrimidine deaminase (EC 3.5.4.26); 5-amino-6-(5-phosphoribosylamino)uracil reductase (EC 1.1.1.193). Genes: ribD (COCOR_02632, H8MTU1)
  2,5-diamino-6-hydroxy-4-(5-phosphoribosylamino)-pyrimidine + H2O + H(+) = 5-amino-6-(5-phospho-D-ribosylamino)uracil + NH4(+) [RHEA:21868]
  5-amino-6-(5-phospho-D-ribitylamino)uracil + NADP(+) = 5-amino-6-(5-phospho-D-ribosylamino)uracil + NADPH + H(+) [RHEA:17845]

Sub-pathway: riboflavin from 2-hydroxy-3-oxobutyl phosphate and 5-amino-6-(D-ribitylamino)uracil
Step 1 of 2: 6,7-dimethyl-8-ribityllumazine synthase (EC 2.5.1.78). Genes: ribH (COCOR_02634, H8MTU3)
  (2S)-2-hydroxy-3-oxobutyl phosphate + 5-amino-6-(D-ribitylamino)uracil = 6,7-dimethyl-8-(1-D-ribityl)lumazine + phosphate + 2 H2O + H(+) [RHEA:26152]

Not placed at a step:
Other members. Genes: COCOR_00099 (H8MTJ3)
